Organism: Sorghum bicolor
Source: PlantRegMap (part 3 of 4)
Method: promoter scan with the factor's binding motif, no further support

Genes with the motif in their promoter, continued:
Sobic.008G004100, Sobic.005G002350, Sobic.005G049200, Sobic.001G513650, Sobic.004G358800, Sobic.001G138800, Sobic.002G341800, Sobic.007G146400, Sobic.001G246800, Sobic.001G434000, Sobic.001G118400, Sobic.003G086700, Sobic.002G253800, Sobic.002G062700, Sobic.010G258300, Sobic.007G192800, Sobic.004G152700, Sobic.006G086100, Sobic.010G218100, Sobic.009G070100, Sobic.004G085800, Sobic.001G456200, Sobic.006G144800, Sobic.004G003600, Sobic.004G255800,
Sobic.002G295900, Sobic.007G175600, Sobic.001G337800, Sobic.006G174100, Sobic.004G072100, Sobic.009G248300, Sobic.008G105900, Sobic.002G120800, Sobic.003G026900, Sobic.001G539100, Sobic.009G199750, Sobic.002G373900, Sobic.002G003000, Sobic.008G113500, Sobic.003G308200, Sobic.001G056700, Sobic.001G432550, Sobic.001G510000, Sobic.003G311000, Sobic.001G345333, Sobic.003G254600, Sobic.010G073100, Sobic.003G104000, Sobic.009G194600, Sobic.002G165140,
Sobic.003G191000, Sobic.003G428300, Sobic.005G074100, Sobic.001G472050, Sobic.010G228100, Sobic.006G174050, Sobic.007G132200, Sobic.004G047400, Sobic.005G062800, Sobic.001G261800, Sobic.002G180600, Sobic.003G365100, Sobic.009G155600, Sobic.006G139200, Sobic.004G094200, Sobic.001G024800, Sobic.002G137800, Sobic.001G237700, Sobic.002G153100, Sobic.001G199100, Sobic.010G192600, Sobic.002G431400, Sobic.004G072400, Sobic.005G100000, Sobic.003G076100,
Sobic.005G020400, Sobic.003G265800, Sobic.002G085900, Sobic.001G025400, Sobic.007G066050, Sobic.002G179100, Sobic.010G168100, Sobic.008G146301, Sobic.001G512633, Sobic.001G038450, Sobic.003G303300, Sobic.003G429000, Sobic.003G184500, Sobic.004G013900, Sobic.003G204100, Sobic.002G068500, Sobic.001G006000, Sobic.009G116200, Sobic.006G077000, Sobic.003G229200, Sobic.002G372900, Sobic.009G081100, Sobic.006G248350, Sobic.005G232200, Sobic.002G219333,
Sobic.002G142900, Sobic.001G335500, Sobic.001G102000, Sobic.007G073000, Sobic.010G146100, Sobic.001G088450, Sobic.003G315332, Sobic.007G082300, Sobic.005G091000, Sobic.002G268400, Sobic.002G151300, Sobic.008G009200, Sobic.010G137000, Sobic.002G039800, Sobic.001G416700, Sobic.002G082600, Sobic.007G127000, Sobic.008G007600, Sobic.001G339801, Sobic.003G413900, Sobic.005G209900, Sobic.010G262800, Sobic.003G192000, Sobic.005G178300, Sobic.004G212250,
Sobic.010G130800, Sobic.002G053000, Sobic.010G041100, Sobic.004G100600, Sobic.006G225100, Sobic.004G339100, Sobic.009G023801, Sobic.004G092500, Sobic.003G386100, Sobic.005G046900, Sobic.007G211000, Sobic.001G223200, Sobic.002G123600, Sobic.008G052600, Sobic.003G309050, Sobic.003G142000, Sobic.002G120400, Sobic.007G110700, Sobic.010G242500, Sobic.001G403350, Sobic.001G423300, Sobic.001G272000, Sobic.002G429900, Sobic.004G156666, Sobic.001G142200,
Sobic.005G112400, Sobic.007G021400, Sobic.007G147101, Sobic.001G251200, Sobic.004G318400, Sobic.003G001800, Sobic.004G340100, Sobic.006G220200, Sobic.006G147450, Sobic.009G081400, Sobic.006G075100, Sobic.004G062800, Sobic.009G036900, Sobic.001G144150, Sobic.010G277300, Sobic.003G223700, Sobic.001G228300, Sobic.003G249700, Sobic.004G158300, Sobic.002G430100, Sobic.008G184300, Sobic.003G256550, Sobic.009G142500, Sobic.001G099500, Sobic.007G100900,
Sobic.002G170780, Sobic.001G168100, Sobic.001G158000, Sobic.004G259200, Sobic.005G170900, Sobic.001G205100, Sobic.005G078800, Sobic.003G029150, Sobic.006G069000, Sobic.006G032900, Sobic.008G088839, Sobic.010G046900, Sobic.002G400200, Sobic.003G354400, Sobic.004G123300, Sobic.002G387400, Sobic.002G308900, Sobic.007G112000, Sobic.004G240500, Sobic.001G227700, Sobic.003G266100, Sobic.004G057000, Sobic.010G277600, Sobic.005G216900, Sobic.009G210100,
Sobic.003G368300, Sobic.007G176200, Sobic.007G017200, Sobic.010G239166, Sobic.010G233800, Sobic.005G033700, Sobic.003G338200, Sobic.010G065900, Sobic.002G007700, Sobic.004G198550, Sobic.003G000600, Sobic.009G080800, Sobic.005G047200, Sobic.010G276850, Sobic.001G466400, Sobic.008G051300, Sobic.007G044201, Sobic.007G027400, Sobic.007G113000, Sobic.010G245500, Sobic.001G507933, Sobic.003G402400, Sobic.001G327800, Sobic.001G481000, Sobic.010G069500,
Sobic.005G091900, Sobic.004G202500, Sobic.008G004900, Sobic.001G087600, Sobic.002G332100, Sobic.002G196500, Sobic.002G048800, Sobic.007G000400, Sobic.004G031001, Sobic.004G265800, Sobic.006G021250, Sobic.008G089366, Sobic.006G279900, Sobic.006G064000, Sobic.001G154450, Sobic.003G313000, Sobic.008G160150, Sobic.004G087700, Sobic.008G056700, Sobic.004G278500, Sobic.002G056500, Sobic.004G058600, Sobic.008G174100, Sobic.003G202800, Sobic.008G005700,
Sobic.010G185850, Sobic.004G353100, Sobic.004G270500, Sobic.003G199600, Sobic.004G147200, Sobic.001G175700, Sobic.002G107800, Sobic.004G253700, Sobic.002G392800, Sobic.008G190900, Sobic.006G152801, Sobic.008G119300, Sobic.003G283300, Sobic.003G064100, Sobic.003G331600, Sobic.002G010000, Sobic.007G065500, Sobic.003G425500, Sobic.010G071100, Sobic.006G009000, Sobic.001G157400, Sobic.005G078600, Sobic.005G193600, Sobic.003G414400, Sobic.005G208700,
Sobic.001G472600, Sobic.001G468300, Sobic.001G137600, Sobic.004G343100, Sobic.009G072333, Sobic.008G162100, Sobic.003G255500, Sobic.001G539820, Sobic.005G213950, Sobic.001G068400, Sobic.003G369100, Sobic.006G146800, Sobic.005G220250, Sobic.001G050650, Sobic.008G007800, Sobic.001G423700, Sobic.008G160000, Sobic.001G262200, Sobic.002G037600, Sobic.009G126800, Sobic.001G376700, Sobic.003G248200, Sobic.007G110400, Sobic.001G322200, Sobic.007G085001,
Sobic.003G258500, Sobic.008G172200, Sobic.003G037900, Sobic.007G021900, Sobic.006G001100, Sobic.003G397100, Sobic.002G152400, Sobic.008G186500, Sobic.003G155300, Sobic.008G190500, Sobic.002G171300, Sobic.003G390000, Sobic.008G052200, Sobic.001G160700, Sobic.005G211500, Sobic.005G123400, Sobic.004G248400, Sobic.005G001900, Sobic.002G344600, Sobic.010G079150, Sobic.001G197901, Sobic.001G127800, Sobic.002G404900, Sobic.001G332300, Sobic.005G220200,
Sobic.007G095300, Sobic.010G208700, Sobic.005G011900, Sobic.006G046400, Sobic.010G184000, Sobic.004G180066, Sobic.002G357000, Sobic.002G195500, Sobic.002G339600, Sobic.009G114400, Sobic.001G479200, Sobic.003G443100, Sobic.002G338500, Sobic.008G045700, Sobic.001G235600, Sobic.007G180000, Sobic.002G383000, Sobic.001G161601, Sobic.008G182800, Sobic.003G044500, Sobic.007G174900, Sobic.005G070951, Sobic.003G167000, Sobic.004G012200, Sobic.K001800,
Sobic.003G163401, Sobic.009G050400, Sobic.009G044000, Sobic.010G204600, Sobic.005G102500, Sobic.003G005100, Sobic.001G016800, Sobic.005G127200, Sobic.010G056500, Sobic.002G117600, Sobic.001G365800, Sobic.009G120100, Sobic.003G236200, Sobic.001G211700, Sobic.003G151100, Sobic.010G226901, Sobic.010G216901, Sobic.003G337500, Sobic.004G107700, Sobic.003G270500, Sobic.010G060000, Sobic.005G139000, Sobic.004G044300, Sobic.005G009100, Sobic.002G229500,
Sobic.003G181000, Sobic.006G150900, Sobic.004G206800, Sobic.010G016300, Sobic.004G323800, Sobic.009G145350, Sobic.003G146600, Sobic.008G057900, Sobic.006G059100, Sobic.001G035200, Sobic.001G484200, Sobic.001G032700, Sobic.006G215100, Sobic.001G087300, Sobic.009G188900, Sobic.002G002600, Sobic.008G035666, Sobic.007G055300, Sobic.010G041800, Sobic.002G252700, Sobic.009G147700, Sobic.002G246900, Sobic.001G478100, Sobic.004G197900, Sobic.001G098400,
Sobic.004G109400, Sobic.003G035900, Sobic.009G148300, Sobic.004G320500, Sobic.010G274900, Sobic.002G217100, Sobic.006G278900, Sobic.001G484800, Sobic.005G000650, Sobic.006G277300, Sobic.006G009100, Sobic.004G021700, Sobic.002G363800, Sobic.009G069800, Sobic.002G104600, Sobic.008G168700, Sobic.002G418600, Sobic.006G030001, Sobic.001G049500, Sobic.006G272800, Sobic.001G257400, Sobic.005G025700, Sobic.009G051800, Sobic.009G183600, Sobic.010G051600,
Sobic.004G059000, Sobic.006G140000, Sobic.008G034400, Sobic.005G059200, Sobic.009G257900, Sobic.010G270900, Sobic.001G294500, Sobic.001G460000, Sobic.002G156601, Sobic.008G164600, Sobic.001G236400, Sobic.001G343000, Sobic.K016900, Sobic.010G227600, Sobic.009G015300, Sobic.001G132600, Sobic.001G246650, Sobic.010G125100, Sobic.003G192600, Sobic.001G163500, Sobic.002G299700, Sobic.004G078900, Sobic.002G136100, Sobic.004G349175, Sobic.003G196300,
Sobic.008G036800, Sobic.010G027600, Sobic.002G276700, Sobic.001G177200, Sobic.004G270800, Sobic.005G116250, Sobic.003G358600, Sobic.001G391800, Sobic.008G065400, Sobic.001G519800, Sobic.007G185600, Sobic.001G418200, Sobic.010G203000, Sobic.002G176900, Sobic.002G151600, Sobic.004G299850, Sobic.010G064600, Sobic.001G448750, Sobic.009G133400, Sobic.003G153500, Sobic.004G143400, Sobic.008G002600, Sobic.006G155100, Sobic.002G328900, Sobic.009G017732,
Sobic.001G368400, Sobic.002G033550, Sobic.001G178100, Sobic.001G153000, Sobic.007G161100, Sobic.004G354800, Sobic.005G034900, Sobic.002G030400, Sobic.007G075900, Sobic.007G143500, Sobic.003G058200, Sobic.001G218800, Sobic.002G055400, Sobic.005G220000, Sobic.001G373100, Sobic.009G064900, Sobic.005G093101, Sobic.002G255500, Sobic.009G233900, Sobic.001G197500, Sobic.004G326900, Sobic.004G057400, Sobic.003G212500, Sobic.003G224800, Sobic.001G353300,
Sobic.010G174100, Sobic.002G420000, Sobic.009G252200, Sobic.009G116100, Sobic.004G048400, Sobic.003G050350, Sobic.004G331000, Sobic.009G207700, Sobic.006G150100, Sobic.006G276700, Sobic.004G083300, Sobic.003G014000, Sobic.002G260200, Sobic.008G078000, Sobic.001G402800, Sobic.008G043300, Sobic.001G073000, Sobic.005G068300, Sobic.010G236500, Sobic.007G063500, Sobic.010G102000, Sobic.001G441300, Sobic.001G341500, Sobic.010G048600, Sobic.001G253750,
Sobic.005G037300, Sobic.002G158300, Sobic.005G019500, Sobic.002G297800, Sobic.006G249300, Sobic.008G177100, Sobic.001G389000, Sobic.001G121000, Sobic.001G276700, Sobic.001G200400, Sobic.005G007200, Sobic.004G285900, Sobic.010G164600, Sobic.004G349400, Sobic.001G222500, Sobic.002G142400, Sobic.001G358600, Sobic.010G094700, Sobic.004G108600, Sobic.001G337200, Sobic.004G300800, Sobic.002G363000, Sobic.001G211800, Sobic.004G172350, Sobic.007G096401,
Sobic.005G110436, Sobic.010G101200, Sobic.001G543100, Sobic.001G380600, Sobic.002G244500, Sobic.006G161400, Sobic.001G451700, Sobic.001G367100, Sobic.002G361700, Sobic.002G010400, Sobic.004G274700, Sobic.010G195200, Sobic.003G443601, Sobic.001G166600, Sobic.009G106900, Sobic.005G052200, Sobic.004G049700, Sobic.004G007200, Sobic.010G022200, Sobic.001G432900, Sobic.006G172100, Sobic.010G123901, Sobic.004G030600, Sobic.006G221300, Sobic.008G008000,
Sobic.006G195700, Sobic.002G241500, Sobic.010G262300, Sobic.008G090600, Sobic.002G239000, Sobic.001G067900, Sobic.001G271801, Sobic.003G325800, Sobic.010G044500, Sobic.010G202900, Sobic.001G448000, Sobic.007G081100, Sobic.010G144800, Sobic.009G174150, Sobic.002G268500, Sobic.002G358400, Sobic.006G263500, Sobic.002G201950, Sobic.009G253950, Sobic.003G190600, Sobic.005G065400, Sobic.003G433200, Sobic.001G353600, Sobic.004G216400, Sobic.006G029400,
Sobic.001G282500, Sobic.002G193100, Sobic.001G381200, Sobic.002G365300, Sobic.010G233400, Sobic.003G272300, Sobic.004G260700, Sobic.003G377600, Sobic.002G091900, Sobic.008G093300, Sobic.004G222800, Sobic.003G062700, Sobic.005G080501, Sobic.006G206100, Sobic.003G245700, Sobic.004G034300, Sobic.003G253800, Sobic.004G133301, Sobic.005G132400, Sobic.009G140300, Sobic.008G058100, Sobic.001G170800, Sobic.005G062700, Sobic.010G085700, Sobic.001G398100,
Sobic.003G250160, Sobic.001G270400, Sobic.002G346600, Sobic.004G175600, Sobic.001G230300, Sobic.005G134100, Sobic.003G106300, Sobic.006G252900, Sobic.005G111100, Sobic.003G094600, Sobic.003G248700, Sobic.003G140500, Sobic.008G040400, Sobic.003G194600, Sobic.006G230800, Sobic.003G201000, Sobic.002G416500, Sobic.010G127100, Sobic.009G218900, Sobic.001G503200, Sobic.001G042400, Sobic.002G091300, Sobic.008G101400, Sobic.003G117800, Sobic.004G152000,
Sobic.009G243800, Sobic.006G245700, Sobic.001G436800, Sobic.004G209000, Sobic.002G030900, Sobic.005G093500, Sobic.006G107766, Sobic.009G161100, Sobic.003G228300, Sobic.001G247600, Sobic.008G027500, Sobic.010G179900, Sobic.K044200, Sobic.001G072700, Sobic.K004100, Sobic.001G019100, Sobic.009G191600, Sobic.009G158150, Sobic.007G112832, Sobic.004G086300, Sobic.004G134500, Sobic.006G120800, Sobic.002G256700, Sobic.007G159200, Sobic.001G131700,
Sobic.006G179300, Sobic.006G072400, Sobic.005G064300, Sobic.010G068400, Sobic.007G194200, Sobic.006G016600, Sobic.001G271900, Sobic.010G043300, Sobic.002G056000, Sobic.005G083220, Sobic.010G043800, Sobic.004G298900, Sobic.001G185000, Sobic.001G433800, Sobic.004G038500, Sobic.006G252700, Sobic.001G029200, Sobic.002G316000, Sobic.002G067600, Sobic.009G214900, Sobic.003G101700, Sobic.004G048800, Sobic.010G225400, Sobic.009G102900, Sobic.004G347100,
Sobic.007G194500, Sobic.008G189600, Sobic.003G277550, Sobic.001G169200, Sobic.004G058000, Sobic.003G107700, Sobic.009G063200, Sobic.001G085400, Sobic.002G058600, Sobic.003G052400, Sobic.008G068800, Sobic.003G020100, Sobic.009G028901, Sobic.001G076700, Sobic.001G325000, Sobic.005G119250, Sobic.007G005900, Sobic.003G250220, Sobic.005G158801, Sobic.010G026925, Sobic.001G222550, Sobic.001G523150, Sobic.010G017800, Sobic.006G141600, Sobic.001G309100,
Sobic.008G126300, Sobic.001G231500, Sobic.004G243800, Sobic.004G136600, Sobic.001G376800, Sobic.002G300850, Sobic.006G144000, Sobic.009G130700, Sobic.001G106700, Sobic.002G070100, Sobic.009G244800, Sobic.004G133400, Sobic.003G151000, Sobic.001G513000, Sobic.001G197050, Sobic.001G069900, Sobic.001G534532, Sobic.010G166700, Sobic.004G124400, Sobic.004G065500, Sobic.004G001600, Sobic.005G060200, Sobic.003G392550, Sobic.002G046100, Sobic.007G202480,
Sobic.005G045750, Sobic.001G042700, Sobic.010G004300, Sobic.003G201900, Sobic.001G101900, Sobic.001G446000, Sobic.002G405750, Sobic.002G351600, Sobic.001G378550, Sobic.009G229200, Sobic.004G054400, Sobic.005G038600, Sobic.006G234800, Sobic.003G132700, Sobic.003G160700, Sobic.008G190200, Sobic.003G274200, Sobic.007G066500, Sobic.007G173400, Sobic.001G511900, Sobic.009G065400, Sobic.007G211600, Sobic.001G490350, Sobic.007G037600, Sobic.001G534466,
Sobic.006G063900, Sobic.003G000150, Sobic.007G017800, Sobic.001G054500, Sobic.009G207400, Sobic.006G238900, Sobic.003G412600, Sobic.010G239500, Sobic.002G378100, Sobic.004G237600, Sobic.003G348200, Sobic.008G085700, Sobic.010G185900, Sobic.003G361600, Sobic.003G198080, Sobic.005G032600, Sobic.010G153900, Sobic.001G317400, Sobic.006G020350, Sobic.005G015900, Sobic.007G115600, Sobic.004G196700, Sobic.010G181200, Sobic.010G154600, Sobic.001G090300,
Sobic.003G072801, Sobic.001G258200, Sobic.005G064500, Sobic.008G065600, Sobic.007G090475, Sobic.001G530900, Sobic.001G427800, Sobic.002G327000, Sobic.002G430800, Sobic.010G110266, Sobic.004G019000, Sobic.003G180600, Sobic.001G362601, Sobic.004G027500, Sobic.006G031000, Sobic.005G152600, Sobic.010G057900, Sobic.004G241100, Sobic.007G092200, Sobic.003G195300, Sobic.006G271700, Sobic.001G445600, Sobic.005G129748, Sobic.010G209400, Sobic.009G029900,
Sobic.001G057100, Sobic.006G214000, Sobic.002G382001, Sobic.006G151200, Sobic.005G018900, Sobic.001G516400, Sobic.006G096500, Sobic.009G153500, Sobic.004G177600, Sobic.003G370700, Sobic.001G441400, Sobic.003G434900, Sobic.006G124100, Sobic.004G060600, Sobic.010G160900, Sobic.001G175800, Sobic.005G216300, Sobic.001G274600, Sobic.002G387200, Sobic.002G238000, Sobic.005G110487, Sobic.009G008701, Sobic.003G025800, Sobic.006G215050, Sobic.003G255700,
Sobic.001G489225, Sobic.001G101100, Sobic.001G484400, Sobic.001G474500, Sobic.007G094400, Sobic.003G348700, Sobic.008G113350, Sobic.005G108801, Sobic.005G160100, Sobic.001G229200, Sobic.010G243700, Sobic.005G076000, Sobic.003G182200, Sobic.004G217450, Sobic.005G209400, Sobic.007G118600, Sobic.002G171600, Sobic.004G154800, Sobic.004G349000, Sobic.002G388500, Sobic.007G167950, Sobic.010G277800, Sobic.010G037500, Sobic.010G191301, Sobic.003G154400,
Sobic.008G036000, Sobic.010G086900, Sobic.003G001901, Sobic.010G095500, Sobic.004G002200, Sobic.002G318000, Sobic.003G273500, Sobic.004G357100, Sobic.002G100600, Sobic.002G218800, Sobic.009G096100, Sobic.003G132100, Sobic.001G528000, Sobic.007G216800, Sobic.001G039300, Sobic.004G315900, Sobic.003G066250, Sobic.001G500300, Sobic.001G378500, Sobic.002G393100, Sobic.006G150200, Sobic.006G217200, Sobic.006G001000, Sobic.004G142700, Sobic.005G161100,
Sobic.005G211000, Sobic.009G009900, Sobic.003G170400, Sobic.002G179800, Sobic.005G009200, Sobic.002G032200, Sobic.001G481850, Sobic.008G138600, Sobic.001G175100, Sobic.006G200700, Sobic.004G127900, Sobic.001G310700, Sobic.003G059200, Sobic.002G105200, Sobic.010G112600, Sobic.001G355600, Sobic.003G371400, Sobic.006G280800, Sobic.002G250550, Sobic.002G074400, Sobic.006G040700, Sobic.008G006800, Sobic.001G173900, Sobic.004G278700, Sobic.001G351700,
Sobic.001G208000, Sobic.005G139700, Sobic.005G002400, Sobic.005G129764, Sobic.002G375300, Sobic.004G336000, Sobic.010G016400, Sobic.003G434200, Sobic.006G268800, Sobic.010G065400, Sobic.002G080150, Sobic.003G012700, Sobic.001G076600, Sobic.002G208850, Sobic.002G431100, Sobic.003G114000, Sobic.004G126100, Sobic.001G179200, Sobic.007G171000, Sobic.010G278500, Sobic.010G203300, Sobic.004G082050, Sobic.004G013300, Sobic.010G277200, Sobic.010G253100,
Sobic.008G173601, Sobic.002G180501, Sobic.001G334300, Sobic.009G235801, Sobic.004G211866, Sobic.006G158700, Sobic.007G218700, Sobic.001G061200, Sobic.001G411800, Sobic.007G061000, Sobic.005G009400, Sobic.001G541800, Sobic.002G082500, Sobic.009G008600, Sobic.010G226600, Sobic.009G068900, Sobic.005G110427, Sobic.003G343300, Sobic.003G218500, Sobic.008G120132, Sobic.008G148900, Sobic.007G000100, Sobic.008G147000, Sobic.002G138500, Sobic.006G046300,
Sobic.010G053700, Sobic.009G184200, Sobic.008G022800, Sobic.008G060000, Sobic.003G229650, Sobic.004G138600, Sobic.010G276400, Sobic.003G392800, Sobic.002G028700, Sobic.001G020800, Sobic.004G094150, Sobic.001G009900, Sobic.005G180850, Sobic.001G196700, Sobic.005G044101, Sobic.003G124800, Sobic.007G067350, Sobic.009G136900, Sobic.004G059300, Sobic.003G247700, Sobic.003G409400, Sobic.005G180900, Sobic.004G118900, Sobic.003G288000, Sobic.002G085000,
Sobic.002G137100, Sobic.001G323701, Sobic.003G030700, Sobic.003G281300, Sobic.006G121700, Sobic.007G036100, Sobic.008G013400, Sobic.009G217000, Sobic.001G520600, Sobic.009G156900, Sobic.006G218100, Sobic.003G060500, Sobic.003G043700, Sobic.001G272200, Sobic.001G132500, Sobic.001G392600, Sobic.002G298100, Sobic.001G168250, Sobic.003G005500, Sobic.001G333000, Sobic.001G348500, Sobic.010G008200, Sobic.003G369566, Sobic.008G024000, Sobic.001G414900,
Sobic.005G163301, Sobic.003G135700, Sobic.006G054400, Sobic.008G181701, Sobic.001G401800, Sobic.004G113000, Sobic.009G227700, Sobic.002G030500, Sobic.003G425100, Sobic.008G009100, Sobic.001G270301, Sobic.008G052300, Sobic.010G021200, Sobic.004G029032, Sobic.001G406500, Sobic.003G397500, Sobic.001G473000, Sobic.009G105700, Sobic.005G168100, Sobic.003G395100, Sobic.K021600, Sobic.005G150300, Sobic.010G239033, Sobic.008G042250, Sobic.001G085500,
Sobic.002G072400, Sobic.003G138500, Sobic.004G159200, Sobic.003G122500, Sobic.004G125200, Sobic.006G241500, Sobic.002G324500, Sobic.004G081000, Sobic.001G474900, Sobic.004G168300, Sobic.006G006300, Sobic.001G120400, Sobic.003G348000, Sobic.003G145100, Sobic.006G239500, Sobic.010G084000, Sobic.007G103000, Sobic.001G430200, Sobic.004G071500, Sobic.010G176800, Sobic.002G035733, Sobic.006G063500, Sobic.003G009600, Sobic.001G512700, Sobic.009G181000,
Sobic.005G102700, Sobic.001G041500, Sobic.004G309700, Sobic.003G398100, Sobic.005G199800, Sobic.010G027800, Sobic.001G481700, Sobic.006G280700, Sobic.008G159800, Sobic.004G278300, Sobic.004G113850, Sobic.003G200600, Sobic.009G109101, Sobic.010G046801, Sobic.009G143600, Sobic.010G143300, Sobic.007G097201, Sobic.001G528350, Sobic.002G173700, Sobic.008G064700, Sobic.004G021100, Sobic.010G187600, Sobic.002G208400, Sobic.001G008300, Sobic.004G275600,
Sobic.004G112900, Sobic.001G416600, Sobic.004G134400, Sobic.007G119300, Sobic.006G187500, Sobic.009G162401, Sobic.003G020200, Sobic.002G187100, Sobic.001G157600, Sobic.003G408800, Sobic.010G250400, Sobic.008G041400, Sobic.004G111100, Sobic.007G164000, Sobic.006G105500, Sobic.003G314600, Sobic.002G400000, Sobic.006G191000, Sobic.008G022300, Sobic.009G049900, Sobic.001G307900, Sobic.005G122600, Sobic.002G188300, Sobic.010G255200, Sobic.010G088700,
Sobic.004G207000, Sobic.001G149300, Sobic.003G033400, Sobic.006G173800, Sobic.004G102900, Sobic.002G272250, Sobic.007G002600, Sobic.005G200800, Sobic.009G022100, Sobic.007G212900, Sobic.001G313700, Sobic.001G243500, Sobic.003G183400, Sobic.009G102100, Sobic.002G108400, Sobic.001G141100, Sobic.004G079100, Sobic.004G209200, Sobic.002G303900, Sobic.003G220700, Sobic.002G231500, Sobic.005G125700, Sobic.003G020600, Sobic.002G309600, Sobic.004G013800,
Sobic.001G503600, Sobic.003G058800, Sobic.004G298250, Sobic.008G136200, Sobic.003G054000, Sobic.004G344200, Sobic.010G188100, Sobic.001G095300, Sobic.007G067108, Sobic.004G124300, Sobic.002G031200, Sobic.001G320800, Sobic.007G148400, Sobic.002G338400, Sobic.007G003600, Sobic.004G115000, Sobic.004G125400, Sobic.007G112600, Sobic.003G063000, Sobic.009G202700, Sobic.005G111000, Sobic.007G041900, Sobic.001G153900, Sobic.001G191900, Sobic.003G267200,
Sobic.010G030900, Sobic.009G243900, Sobic.010G273800, Sobic.008G116300, Sobic.003G183850, Sobic.005G002300, Sobic.004G064000, Sobic.004G007166, Sobic.005G232000, Sobic.004G011433, Sobic.008G031800, Sobic.005G030300, Sobic.003G156000, Sobic.010G012300, Sobic.004G020800, Sobic.004G332500, Sobic.007G143250, Sobic.005G186300, Sobic.010G116800, Sobic.005G227800, Sobic.003G361700, Sobic.002G326400, Sobic.002G403400, Sobic.002G362100, Sobic.003G097200,
Sobic.003G122800, Sobic.010G247400, Sobic.003G198016, Sobic.004G151300, Sobic.010G062000, Sobic.009G072033, Sobic.010G094301, Sobic.002G099000, Sobic.010G259200, Sobic.010G251900, Sobic.001G487250, Sobic.006G234466, Sobic.005G118800, Sobic.003G405000, Sobic.005G161700, Sobic.006G055100, Sobic.009G004200, Sobic.001G289500, Sobic.005G017100, Sobic.005G164000, Sobic.001G010800, Sobic.010G056600, Sobic.002G017900, Sobic.002G319600, Sobic.001G505400,
Sobic.003G214650, Sobic.001G153200, Sobic.004G010600, Sobic.001G290500, Sobic.004G178300, Sobic.009G119400, Sobic.002G422000, Sobic.002G353000, Sobic.003G297200, Sobic.001G011800, Sobic.001G084900, Sobic.008G022400, Sobic.009G035700, Sobic.006G125700, Sobic.005G058700, Sobic.004G065600, Sobic.004G153100, Sobic.002G115050, Sobic.001G492700, Sobic.004G086600, Sobic.001G481800, Sobic.010G123400, Sobic.009G162200, Sobic.006G208800, Sobic.009G128101,
Sobic.001G276800, Sobic.006G241350, Sobic.010G232100, Sobic.005G145400, Sobic.002G050200, Sobic.007G097900, Sobic.010G213600, Sobic.008G090000, Sobic.010G173800, Sobic.002G041400, Sobic.006G137600, Sobic.004G167200, Sobic.009G099000, Sobic.009G127300, Sobic.004G178000, Sobic.001G215300, Sobic.002G033400, Sobic.001G441200, Sobic.001G444200, Sobic.003G047900, Sobic.006G280100, Sobic.001G070200, Sobic.002G014500, Sobic.001G382000, Sobic.002G036400,
Sobic.005G135533, Sobic.005G215100, Sobic.010G170550, Sobic.001G222300, Sobic.003G292600, Sobic.005G046250, Sobic.003G356400, Sobic.009G117900, Sobic.006G212800, Sobic.001G022000, Sobic.005G210400, Sobic.004G075400, Sobic.006G056700, Sobic.002G051400, Sobic.002G402500, Sobic.001G119600, Sobic.003G409800, Sobic.006G244900, Sobic.001G011600, Sobic.003G179350, Sobic.K004400, Sobic.003G295050, Sobic.008G015600, Sobic.001G496500, Sobic.002G027901,
Sobic.005G112900, Sobic.004G120300, Sobic.003G445700, Sobic.009G177100, Sobic.001G297400, Sobic.003G403500, Sobic.008G050600, Sobic.001G288100, Sobic.002G112850, Sobic.007G057600, Sobic.007G192900, Sobic.002G130500, Sobic.002G146200, Sobic.008G044100, Sobic.005G090200, Sobic.006G184500, Sobic.008G124900, Sobic.005G136300, Sobic.003G261300, Sobic.001G305600, Sobic.003G162600, Sobic.004G073600, Sobic.003G050100, Sobic.004G141800, Sobic.002G113000,
Sobic.004G193500, Sobic.003G202000, Sobic.003G167825, Sobic.004G221400, Sobic.001G037200, Sobic.003G426600, Sobic.008G158000, Sobic.001G153300, Sobic.002G091500, Sobic.007G197700, Sobic.010G277000, Sobic.009G177700, Sobic.004G173100, Sobic.002G058700, Sobic.005G100400, Sobic.001G169300, Sobic.010G059400, Sobic.003G400200, Sobic.002G122100, Sobic.004G056400, Sobic.002G116300, Sobic.003G428200, Sobic.004G249900, Sobic.003G082500, Sobic.005G061033,
Sobic.002G201000, Sobic.004G213300, Sobic.001G359601, Sobic.002G306500, Sobic.007G121600, Sobic.002G209900, Sobic.006G080800, Sobic.009G161451, Sobic.006G041800, Sobic.005G085600, Sobic.010G000900, Sobic.006G059500, Sobic.003G222600, Sobic.001G223000, Sobic.010G052500, Sobic.007G116800, Sobic.003G439200, Sobic.002G161100, Sobic.007G009600, Sobic.010G259100, Sobic.009G070600, Sobic.002G023000, Sobic.001G494400, Sobic.010G017400, Sobic.008G089900,
Sobic.007G010300, Sobic.001G108900, Sobic.005G128400, Sobic.004G144500, Sobic.008G131601, Sobic.002G260600, Sobic.003G306000, Sobic.005G110532, Sobic.003G159450, Sobic.001G183633, Sobic.001G278700, Sobic.010G262000, Sobic.003G270600, Sobic.001G289700, Sobic.008G188100, Sobic.004G300701, Sobic.004G268500, Sobic.001G284425, Sobic.009G053600, Sobic.010G229300, Sobic.009G115700, Sobic.005G048800, Sobic.003G387000, Sobic.001G112500, Sobic.004G174900,
Sobic.007G026400, Sobic.004G000601, Sobic.003G318300, Sobic.006G157700, Sobic.004G355101, Sobic.004G174700, Sobic.008G020800, Sobic.009G193700, Sobic.004G335100, Sobic.001G119500, Sobic.007G038300, Sobic.009G254100, Sobic.002G079801, Sobic.003G082401, Sobic.004G299300, Sobic.003G307000, Sobic.001G355400, Sobic.003G102200, Sobic.007G165900, Sobic.005G143100, Sobic.010G161100, Sobic.001G051300, Sobic.002G369500, Sobic.010G048800, Sobic.009G210200,
Sobic.001G302400, Sobic.004G333500, Sobic.007G017100, Sobic.006G210700, Sobic.008G106800, Sobic.008G039200, Sobic.005G194000, Sobic.010G219700, Sobic.004G276133, Sobic.003G197500, Sobic.007G176500, Sobic.009G053101, Sobic.002G295700, Sobic.003G435900, Sobic.007G208700, Sobic.002G308500, Sobic.010G251000, Sobic.001G252700, Sobic.006G088100, Sobic.008G066200, Sobic.008G004200, Sobic.007G201500, Sobic.003G354166, Sobic.006G149800, Sobic.008G176600,
Sobic.001G494950, Sobic.007G134400, Sobic.006G045100, Sobic.004G255900, Sobic.001G368900, Sobic.002G416250, Sobic.001G261408, Sobic.010G031500, Sobic.002G257001, Sobic.009G104900, Sobic.001G080300, Sobic.007G108600, Sobic.002G023900, Sobic.005G179300, Sobic.006G009300, Sobic.001G334200, Sobic.002G379750, Sobic.007G107200, Sobic.010G009250, Sobic.002G167100, Sobic.005G098600, Sobic.007G024800, Sobic.007G002300, Sobic.004G303400, Sobic.007G036550,
Sobic.K043400, Sobic.009G187000, Sobic.009G236900, Sobic.002G340000, Sobic.001G039400, Sobic.004G351600, Sobic.002G320700, Sobic.002G415300, Sobic.001G457100, Sobic.010G152600, Sobic.003G214300, Sobic.001G161000, Sobic.002G343500, Sobic.001G129200, Sobic.003G347560, Sobic.008G068400, Sobic.006G115000, Sobic.007G039001, Sobic.001G465400, Sobic.002G073200, Sobic.007G103666, Sobic.007G164300, Sobic.004G264000, Sobic.009G012700, Sobic.003G209400,
Sobic.002G377400, Sobic.006G048201, Sobic.007G165600, Sobic.002G333400, Sobic.005G196800, Sobic.001G402500, Sobic.007G059300, Sobic.003G330400, Sobic.008G037400, Sobic.009G183200, Sobic.004G080700, Sobic.001G368600, Sobic.003G321500, Sobic.001G324800, Sobic.004G135700, Sobic.002G405200, Sobic.008G187632, Sobic.001G107001, Sobic.001G447000, Sobic.002G057400, Sobic.004G049400, Sobic.003G230400, Sobic.003G177500, Sobic.008G025100, Sobic.005G204700

Regulon: Sobic.006G267900 targets
